Organism: Saprolegnia diclina VS20. Proteins placed by automatic annotation (unreviewed entries).

Sub-pathway: L-threonine from L-aspartate
Step 1 of 5: aspartate kinase (EC 2.7.2.4). Genes: SDRG_16438 (T0PXE0), SDRG_13659 (T0R8Y8), SDRG_09834 (T0RJV1)
  L-aspartate + ATP = 4-phospho-L-aspartate + ADP [RHEA:23776]
Step 2 of 5: aspartate-semialdehyde dehydrogenase (EC 1.2.1.11). Genes: SDRG_05145 (T0QS76)
  L-aspartate 4-semialdehyde + phosphate + NADP(+) = 4-phospho-L-aspartate + NADPH + H(+) [RHEA:24284]
Step 3 of 5: homoserine dehydrogenase (EC 1.1.1.3). Genes: SDRG_00310 (T0R6N5)
  L-homoserine + NADP(+) = L-aspartate 4-semialdehyde + NADPH + H(+) [RHEA:15761]
Step 4 of 5: homoserine kinase (EC 2.7.1.39). Genes: SDRG_07745 (T0RX23)
  L-homoserine + ATP = O-phospho-L-homoserine + ADP + H(+) [RHEA:13985]

Not placed at a step:
Other members. Genes: SDRG_00006 (T0R5Q2), SDRG_06367 (T0S0L9)

Pathway: L-threonine biosynthesis (amino-acid biosynthesis) in Saprolegnia diclina VS20.
